# Protein homeostasis > ubiquitin-proteasome system > ubiquitin-fold protein deconjugation > ubiquitin deconjugation > UCH deubiquitinase activities > deubiquitinase (UCH3)

Organism: Fragaria vesca
Source: MapMan bin assignment (PLAZA 5.0)

Genes assigned to this bin (1):
- FvH4_5g19870

Identifier: 19.2.3.1.3.2
Parent bin: Protein homeostasis > ubiquitin-proteasome system > ubiquitin-fold protein deconjugation > ubiquitin deconjugation > UCH deubiquitinase activities
